Protoheme biosynthesis in Paraburkholderia acidisoli

Class: Porphyrin-containing compound metabolism. Proteins placed by automatic annotation (unreviewed entries).

Sub-pathway: protoheme from protoporphyrin-IX
Step 1 of 1: protoporphyrin ferrochelatase (EC 4.98.1.1); coproporphyrin ferrochelatase (EC 4.99.1.9). Genes: hemH (FAZ98_02390, A0A7Z2GFW1)
  heme b + 2 H(+) = protoporphyrin IX + Fe(2+) [RHEA:22584]
  Fe-coproporphyrin III + 2 H(+) = coproporphyrin III + Fe(2+) [RHEA:49572]

Not placed at a step:
Other members. Genes: FAZ98_03625 (A0A7Z2GFL5)
